Agmatine biosynthesis in Segatella copri

Class: Amine and polyamine biosynthesis. Proteins placed by automatic annotation (unreviewed entries).

Sub-pathway: agmatine from L-arginine
Step 1 of 1: arginine decarboxylase (EC 4.1.1.19). Genes: speA (F7D20_00275, A0A6A7W7K5)
  L-arginine + H(+) = agmatine + CO2 [RHEA:17641]
